Organism: Paraburkholderia polaris. Proteins placed by automatic annotation (unreviewed entries).

Sub-pathway: UDP-N-acetyl-alpha-D-glucosamine from N-acetyl-alpha-D-glucosamine 1-phosphate
Step 1 of 1: UDP-N-acetylglucosamine diphosphorylase (EC 2.7.7.23); glucosamine-1-phosphate N-acetyltransferase (EC 2.3.1.157). Genes: glmU (HHL24_18520, A0A848ICA5)
  N-acetyl-alpha-D-glucosamine 1-phosphate + UTP + H(+) = UDP-N-acetyl-alpha-D-glucosamine + diphosphate [RHEA:13509]
  alpha-D-glucosamine 1-phosphate + acetyl-CoA = N-acetyl-alpha-D-glucosamine 1-phosphate + CoA + H(+) [RHEA:13725]

Pathway: UDP-N-acetyl-alpha-D-glucosamine biosynthesis (nucleotide-sugar biosynthesis) in Paraburkholderia polaris.
